Pathway: Riboflavin metabolism - Luidia clathrata (European starfish)
KEGG pathway arun00740
Organism: Luidia clathrata (European starfish) (Eukaryotes > Animals > other Deuterostomes > Echinoderms)
The steps and any description are KEGG's general ones. This genome's genes are matched to them by orthology.
Class: Metabolism > Metabolism of cofactors and vitamins

Reactions
  Riboflavin => FMN. ATP + Riboflavin <=> ADP + FMN (R00549, EC 2.7.1.26). Catalysed by riboflavin kinase: 117288364.
  FMN => FAD. ATP + FMN <=> Diphosphate + FAD (R00161, EC 2.7.7.2). Catalysed by FAD synthetase: 117305097.
  FMN => Riboflavin. FMN + H2O <=> Riboflavin + Orthophosphate (R00548, EC 3.1.3.2). Catalysed by tartrate-resistant acid phosphatase type 5: 117297337; low molecular weight phosphotyrosine protein phosphatase: 117299475; lysosomal acid phosphatase: 117291585, 117291740.
  FAD => FMN. FAD + H2O <=> AMP + FMN (R00160, EC 3.6.1.9). Catalysed by ectonucleotide pyrophosphatase/phosphodiesterase family member 1/3: 117304603, 117304634, 117304801.
